Reactions with no subsystem in Collinsella aerofaciens ERR2230078
Subsystem of AGORA2 Collinsella aerofaciens ERR2230078, a genome-scale metabolic model of Collinsella aerofaciens ERR2230078, version 2.01. It holds 5 reactions and 6 genes.

1. ATP synthase (four protons for one ATP), EC 3.6.3.14
   ADP [cytosol] + 4 H+ [extracellular space] + phosphate [cytosol] -> ATP [cytosol] + H2O [cytosol] + 3 H+ [cytosol]
   Genes: unknown gene and ERR2230078.contigs.RAST.CDS.228 and ERR2230078.contigs.RAST.CDS.225 and ERR2230078.contigs.RAST.CDS.226 and ERR2230078.contigs.RAST.CDS.229 and unknown gene and ERR2230078.contigs.RAST.CDS.227 and unknown genes

2. frdo, EC 1.18.1.2
   Reduced ferredoxin + NADP+ -> Oxidized ferredoxin + H+ + NADPH  (cytosol)

3. hydrogen:ferredoxin oxidoreductase, EC 1.12.7.2
   Reduced ferredoxin -> Oxidized ferredoxin + Hydrogen  (cytosol)

4. Nitrate reductase (Ubiquinol-8), EC 1.7.99.4
   2 H+ [cytosol] + Nitrate [cytosol] + Ubiquinol-8 [cytosol] -> H2O [cytosol] + 2 H+ [extracellular space] + Nitrite [cytosol] + Ubiquinone-8 [cytosol]
   Genes: unknown genes and ERR2230078.contigs.RAST.CDS.1478

5. bio1
   0.0030965 10-Formyltetrahydrofolate + 0.0030965 2-Demethylmenaquinone 8 + 0.0030965 5-Methyltetrahydrofolate + 0.0030965 acyl carrier protein + 0.025011 Peptidoglycan polymer (n subunits) + 0.0030965 Adenosylcobalamin + 0.42793 L-alanine + 0.0030965 S-Adenosyl-L-methionine + 0.2467 L-arginine + 0.20083 L-asparagine + 0.20083 L-aspartate + 40.1102 ATP + 0.0030965 calcium(2+) + 0.0030965 Chloride + 0.010648 cardiolipin (tetraoctadecanoyl, n-C18:0) + 0.010648 cardiolipin (14-methyl-hexadecanoyl, anteiso-C17) + 0.010648 cardiolipin (15-methyl-hexadecanoyl, iso-C17) + 0.0030965 CoA + 0.0030965 Co2+ + 0.084104 CTP + 0.0030965 Cu2+ + 0.076147 L-cysteine + 0.012798 dATP + 0.01924 dCTP + 0.01924 dGTP + DNA replication + 0.012798 dTTP + 0.0030965 FAD + 0.0030965 Fe2+ + 0.0030965 Fe3+ + 0.21909 L-glutamine + 0.21909 L-glutamate + 0.50987 Glycine + 0.001806 glycerol teichoic acid (n=45), linked, unsubstituted + 0.001806 glycerol teichoic acid (n=45), linked, D-ala substituted + 0.001806 glycerol teichoic acid (n=45), linked, glucose substituted + 0.0030965 Reduced glutathione + 0.13541 GTP + 35.5403 H2O + 0.079264 L-histidine + 0.2418 L-isoleucine + 0.0030965 potassium + 0.37539 L-leucine + 0.28544 L-lysine + 0.1278 L-methionine + 0.0030965 magnesium + 0.0030965 Mn2+ + 0.0030965 Menaquinone 8 + 0.0030965 NAD+ + 0.0030965 NADP+ + 0.010648 phosphatidylethanolamine (dioctadecanoyl, n-C18:0) + 0.010648 Phosphatidylethanolamine (14-methyl-hexadecanoyl, anteiso-C17) + 0.010648 Phosphatidylethanolamine (15-methyl-hexadecanoyl, iso-C17) + 0.010648 Phosphatidylglycerol (dioctadecanoyl, n-C18:0) + 0.010648 Phosphatidylglycerol (14-methyl-hexadecanoyl, anteiso-C17) + 0.010648 Phosphatidylglycerol (15-methyl-hexadecanoyl, iso-C17) + 0.15452 L-phenylalanine + 0.0030965 Protoheme + 0.18435 L-proline + Protein biosynthesis + 0.0030965 Putrescine + 0.0030965 Pyridoxal 5-phosphate + 0.0030965 Ubiquinone-8 + 0.0030965 Riboflavin + RNA transcription + 0.17946 L-serine + 0.0030965 Siroheme + 0.0030965 sulfate + 0.0030965 Spermidine + 0.001885 minor teichoic acid (acetylgalactosamine glucose phosphate, n=30) + 0.0030965 5,6,7,8-Tetrahydrofolate + 0.0030965 Thiamine diphosphate + 0.21107 L-threonine + 0.047202 L-tryptophan + 0.12068 L-tyrosine + 0.025011 Undecaprenyl diphosphate + 0.090832 UTP + 0.35223 L-valine + 0.0030965 Zinc -> 0.025011 Peptidoglycan polymer (n-1 subunits) + 40 ADP + 0.0030965 apoprotein + Produced biomass + 0.0030965 Cobinamide + 0.0030965 5,6-Dimethylbenzimidazole + 40 H+ + 39.9969 phosphate + 0.48459 Diphosphate  (cytosol)

Genes: ERR2230078.contigs.RAST.CDS.228, ERR2230078.contigs.RAST.CDS.225, ERR2230078.contigs.RAST.CDS.226, ERR2230078.contigs.RAST.CDS.229, ERR2230078.contigs.RAST.CDS.227, ERR2230078.contigs.RAST.CDS.1478